A KEGG organism pathway
Organism: Aquibium oceanicum (Prokaryotes > Bacteria > Alphaproteobacteria > Aquibium)
The steps and any description are KEGG's general ones. This genome's genes are matched to them by orthology.
Only part of this genome's gene assignments is listed here.

[Genes]
* BSQ44_02150: molecular chaperone DnaK [K04043]
* BSQ44_08235: chaperonin GroL [K04077; EC 5.6.1.7]
* BSQ44_19085: chaperonin GroL [K04077; EC 5.6.1.7]
* BSQ44_19805: chaperonin GroL [K04077; EC 5.6.1.7]
* BSQ44_23175: gamma-glutamylcyclotransferase [K07232; EC 4.3.2.7]

The pathway described above: Integrated stress response (ISR) signaling pathway - Aquibium oceanicum
KEGG pathway meso04156
Class: Cellular Processes > Cell growth and death
